Glutathione metabolism in Xanthomarina spongicola

Class: Sulfur metabolism. Proteins placed by automatic annotation (unreviewed entries).

Member: glutathione gamma-glutamate hydrolase (EC 3.4.19.13); gamma-glutamyltransferase (EC 2.3.2.2). Genes: LX78_01650 (A0A316E8E5)
  glutathione + H2O = L-cysteinylglycine + L-glutamate [RHEA:28807]
  an N-terminal (5-L-glutamyl)-[peptide] + an alpha-amino acid = 5-L-glutamyl amino acid + an N-terminal L-alpha-aminoacyl-[peptide] [RHEA:23904]
  an S-substituted glutathione + H2O = an S-substituted L-cysteinylglycine + L-glutamate [RHEA:59468]
